A KEGG organism pathway
Organism: Candidatus Pelagibacter giovannonii (Prokaryotes > Bacteria > Alphaproteobacteria > Pelagibacter)
Genes are placed on KEGG's reference pathway by orthology. The organism may not use every step.

Reactions:
  Acetyl-CoA <=> Acetoacetyl-CoA. 2 Acetyl-CoA <=> CoA + Acetoacetyl-CoA (R00238, EC 2.3.1.9). Catalysed by acetyl-CoA C-acetyltransferase: E5R92_04165.
  Succinate semialdehyde => Succinate. Succinate semialdehyde + NAD+ + H2O <=> Succinate + NADH + H+ (R00713, EC 1.2.1.16). Catalysed by succinate-semialdehyde dehydrogenase / glutarate-semialdehyde dehydrogenase: E5R92_02245.
  Succinate semialdehyde => Succinate. Succinate semialdehyde + NADP+ + H2O <=> Succinate + NADPH + H+ (R00714, EC 1.2.1.16, 1.2.1.79). Catalysed by succinate-semialdehyde dehydrogenase / glutarate-semialdehyde dehydrogenase: E5R92_02245.
  Propan-2-ol <=> Acetone. Propan-2-ol + NAD+ <=> Acetone + NADH + H+ (R10703, EC 1.1.1.-). Catalysed by NAD+-dependent secondary alcohol dehydrogenase Adh1: E5R92_04960.
  Succinate <=> Fumarate. Quinone + Succinate <=> Hydroquinone + Fumarate (R02164, EC 1.3.5.1). Catalysed by succinate dehydrogenase flavoprotein subunit: E5R92_05110; succinate dehydrogenase iron-sulfur subunit: E5R92_05115; succinate dehydrogenase cytochrome b subunit: sdhC (E5R92_05100); succinate dehydrogenase membrane anchor subunit: sdhD (E5R92_05105).
  Pyruvate => (S)-2-Acetolactate. (S)-2-Acetolactate + CO2 <=> 2 Pyruvate (R00226, EC 2.2.1.6). Catalysed by acetolactate synthase I/II/III large subunit: E5R92_06365; acetolactate synthase I/III small subunit: ilvN (E5R92_06370).
  (S)-3-Hydroxybutanoyl-CoA <=> Acetoacetyl-CoA. (S)-3-Hydroxybutanoyl-CoA + NAD+ <=> Acetoacetyl-CoA + NADH + H+ (R01975, EC 1.1.1.35). Catalysed by 3-hydroxyacyl-CoA dehydrogenase: E5R92_06585.
  Maleic acid <=> Fumarate (R01087, EC 5.2.1.1). Catalysed by maleate isomerase: E5R92_06555.

The pathway described above: Butanoate metabolism - Candidatus Pelagibacter giovannonii
KEGG pathway peg00650
Class: Metabolism > Carbohydrate metabolism
